Organism: Cynara cardunculus var. scolymus

Inferred computationally, by protein orthology, from the curated rice pathway; names of forms and residue numbers follow that pathway's proteins.

Steps (the source gives no order; links and order are inferred where one step's product is used by another):

Step 1: phosphorylation of SPL11
Reaction: Homologues of SPL11 -> Homologues of phosphorylated-SPL11
Location: nucleoplasm
Catalyst: Homologues of SPIN6, protein kinase activity
Where:
  Homologues of SPL11 = any of SPL11 (Ccrd_003313), SPL11 (Ccrd_018089), SPL11 (Ccrd_009619)
  Homologues of phosphorylated-SPL11 = any of phospho-phosphorylated-SPL11 (Ccrd_003313), phospho-phosphorylated-SPL11 (Ccrd_018089), phospho-phosphorylated-SPL11 (Ccrd_009619)
  phospho-phosphorylated-SPL11 (Ccrd_003313): with phosphorylated residue
  phospho-phosphorylated-SPL11 (Ccrd_018089): with phosphorylated residue
  phospho-phosphorylated-SPL11 (Ccrd_009619): with phosphorylated residue
  Homologues of SPIN6 = any of Ccrd_013521, Ccrd_024628
Leads to: step 2

Step 2: ubiquitination of SPIN6
Reaction: Homologues of SPIN6 -> Homologues of SPIN6 ubi
Location: nucleoplasm
Catalyst: Homologues of phosphorylated-SPL11, ubiquitin-ubiquitin ligase activity
Where:
  Homologues of SPIN6 ubi = any of Ccrd_013521 {ubiquitinylated lysine}, Ccrd_024628 {ubiquitinylated lysine}

Step 3: dephosphorylation of Rac1:GTP
Reaction: GDP [cytosol] + Rac1GTPase:GTP [plasma membrane] -> GTP [cytosol] + Rac1GTPase:GDP [plasma membrane]
Activated by: Homologues of SPIN6 [nucleoplasm]
Where:
  Rac1GTPase:GTP = complex of Homologues of RAC1
  Homologues of RAC1 = any of RAC1 (Ccrd_026182), RAC1 (Ccrd_020479)
  Rac1GTPase:GDP = complex of Homologues of RAC1, GDP

Step 4: Superoxide dismutase cytosol
Reaction: H+ + O2.- -> O2 + H2O2
Location: cytosol
Catalyst: Ccrd_008172, superoxide dismutase copper chaperone activity
Where:
  O2.- = superoxide
Leads on, in another pathway, to: Catalase cytosol

Genes (8): Ccrd_003313, Ccrd_008172, Ccrd_009619, Ccrd_013521, Ccrd_018089, Ccrd_020479, Ccrd_024628, Ccrd_026182

These steps make up the pathway: Recognition of fungal and bacterial pathogens and immunity response
Plant Reactome R-CCD-9611432; GO: response to stress (GO:0006950)

Part of: Responses to stimuli: biotic stimuli and stresses